A KEGG organism pathway
Organism: Thermogutta terrifontis (Prokaryotes > Bacteria > Planctomycetota > Thermogutta)
Projected from a reference pathway through KEGG orthologs, so not all of it need apply to this organism.

## Reaction sequence 1 (genes listed for only part of it)
1) D-Glucose 1-phosphate => UDP-glucose. UTP + D-Glucose 1-phosphate <=> Diphosphate + UDP-glucose (R00289, EC 2.7.7.9). Catalysed by UTP--glucose-1-phosphate uridylyltransferase: THTE_1815.
2) UDP-glucose => Amylose. Reaction R00292. No gene is listed for this step.
3) From the substrate of step 1: D-Glucose 1-phosphate => ADP-glucose. ATP + D-Glucose 1-phosphate <=> Diphosphate + ADP-glucose (R00948, EC 2.7.7.27). Catalysed by glucose-1-phosphate adenylyltransferase: THTE_0382, THTE_1294.
4) ADP-glucose => Amylose. ADP-glucose + Amylose <=> ADP + Amylose (R02421, EC 2.4.1.21). Catalysed by starch synthase: THTE_3803.
5) Amylose <=> Starch (R02110, EC 2.4.1.18). Catalysed by 1,4-alpha-glucan branching enzyme: THTE_3153.

## Reaction sequence 2
1) Starch => D-Glucose 1-phosphate. Starch + Orthophosphate <=> Amylose + D-Glucose 1-phosphate (R02111, EC 2.4.1.1). Catalysed by glycogen phosphorylase: THTE_0791; 4-alpha-glucanotransferase: THTE_2143; 4-alpha-glucanotransferase: THTE_3783.
2) D-Glucose 1-phosphate <=> D-Glucose 6-phosphate (R08639, EC 5.4.2.2). Catalysed by phosphoglucomutase: THTE_3829.

## Further reactions
Starch => Maltodextrin. Starch + n H2O <=> (n+1) Maltodextrin (R11261, EC 3.2.1.68). Catalysed by isoamylase: THTE_1477.
D-Glucose => D-Glucose 6-phosphate. ATP + D-Glucose <=> ADP + D-Glucose 6-phosphate (R00299, EC 2.7.1.2). Catalysed by glucokinase: THTE_0095, THTE_2175, THTE_3207, THTE_4164.
D-Glucose + ADP-glucose => alpha,alpha-Trehalose. ADP-glucose + D-Glucose <=> alpha,alpha-Trehalose + ADP (R08946, EC 2.4.1.245). Catalysed by trehalose synthase: THTE_2039.
D-Glucose + UDP-glucose => alpha,alpha-Trehalose. UDP-glucose + D-Glucose <=> alpha,alpha-Trehalose + UDP (R11306, EC 2.4.1.245). Catalysed by trehalose synthase: THTE_2039.
D-Glucose 6-phosphate <=> D-Fructose 6-phosphate (R00771, EC 5.3.1.9). Catalysed by glucose-6-phosphate isomerase: THTE_1855.
UDP-glucose + D-Glucose 6-phosphate => alpha,alpha'-Trehalose 6-phosphate. UDP-glucose + alpha-D-Glucose 6-phosphate <=> UDP + alpha,alpha'-Trehalose 6-phosphate (R02737, EC 2.4.1.15). Catalysed by trehalose 6-phosphate synthase/phosphatase: THTE_2041.
alpha,alpha'-Trehalose 6-phosphate => alpha,alpha-Trehalose. alpha,alpha'-Trehalose 6-phosphate + H2O <=> alpha,alpha-Trehalose + Orthophosphate (R02778, EC 3.1.3.12). Catalysed by trehalose 6-phosphate phosphatase: THTE_2040; trehalose 6-phosphate synthase/phosphatase: THTE_2041.
Cellulose => Cellodextrin. Cellulose + H2O <=> Cellulose + Cellodextrin (R11307, EC 3.2.1.4). Catalysed by endoglucanase: THTE_0890, THTE_1171, THTE_3688.
Cellodextrin <=> Cellobiose (R11308, EC 3.2.1.4). Catalysed by endoglucanase: THTE_0890, THTE_1171, THTE_3688.
Maltose => D-Glucose + Amylose. Amylose + n D-Glucose <=> n Maltose (R05196, EC 2.4.1.25). Catalysed by 4-alpha-glucanotransferase: THTE_2143; 4-alpha-glucanotransferase: THTE_3783.
D-Fructose => D-Fructose 6-phosphate. ATP + D-Fructose <=> ADP + D-Fructose 6-phosphate (R00760, EC 2.7.1.4). Catalysed by fructokinase: THTE_1725.

## Compounds on the reference map, across all species
UDP-glucose; D-Glucose; D-Fructose 6-phosphate; Sucrose; D-Glucose 6-phosphate; D-Fructose; D-Glucose 1-phosphate; Cellobiose; Maltose; Isomaltose; Starch; Dextran; GDP-glucose; ADP-glucose; CDP-glucose; beta-D-Glucose 1-phosphate; alpha,alpha'-Trehalose 6-phosphate; Amylose; Dextrin; Cellulose; beta-D-Glucoside; 1,3-beta-D-Glucan; Cyclomaltodextrin; alpha,alpha-Trehalose; alpha-D-Glucose 1,6-bisphosphate; Levanbiose; Cellodextrin; Maltodextrin; Sucrose 6'-phosphate; Maltose 6'-phosphate; (2,1-beta-D-Fructosyl)n; 6-Phospho-beta-D-glucosyl-(1,4)-D-glucose; 3-Ketosucrose; Levan; 1-alpha-D-[(1->4)-alpha-D-Glucosyl](n-1)-alpha-D-glucopyranoside; Sucrose 6-phosphate; alpha-Maltose 1-phosphate

Name of this pathway: Starch and sucrose metabolism - Thermogutta terrifontis
KEGG pathway ttf00500
Class: Metabolism > Carbohydrate metabolism

## Modules complete in this genome
Glycogen biosynthesis, glucose-1P => glycogen/starch (M00854)

## Related pathways
Glycolysis / Gluconeogenesis; Amino sugar and nucleotide sugar metabolism
